L-leucine biosynthesis in Roseivivax jejudonensis

Class: Amino-acid biosynthesis. Proteins placed by automatic annotation (unreviewed entries).

Sub-pathway: L-leucine from 3-methyl-2-oxobutanoate
Step 1 of 4: 2-isopropylmalate synthase (EC 2.3.3.13). Genes: leuA_2 (ROJ8625_02402, A0A1X6ZDY1)
  3-methyl-2-oxobutanoate + acetyl-CoA + H2O = (2S)-2-isopropylmalate + CoA + H(+) [RHEA:21524]
Step 2 of 4: 3-isopropylmalate dehydratase (EC 4.2.1.33). Genes: leuC_1 (ROJ8625_00722, A0A1X6YFT1), leuD (ROJ8625_00721, A0A1X6YI06), leuD1 (ROJ8625_03295, A0A1X6ZXW3), leuC_2 (ROJ8625_03294, A0A1X6ZYL5)
  (2R,3S)-3-isopropylmalate = (2S)-2-isopropylmalate [RHEA:32287]
Step 3 of 4: 3-isopropylmalate dehydrogenase (EC 1.1.1.85). Genes: leuB (ROJ8625_00718, A0A1X6YGR0)
  (2R,3S)-3-isopropylmalate + NAD(+) = 4-methyl-2-oxopentanoate + CO2 + NADH [RHEA:32271]
Step 4 of 4: branched-chain-amino-acid transaminase (EC 2.6.1.42). Genes: ilvE_3 (ROJ8625_02961, A0A1X6ZQP6)
  L-isoleucine + 2-oxoglutarate = (S)-3-methyl-2-oxopentanoate + L-glutamate [RHEA:24801]
  L-leucine + 2-oxoglutarate = 4-methyl-2-oxopentanoate + L-glutamate [RHEA:18321]
  L-valine + 2-oxoglutarate = 3-methyl-2-oxobutanoate + L-glutamate [RHEA:24813]
